A KEGG organism pathway
Organism: Mycolicibacterium phlei (Prokaryotes > Bacteria > Actinomycetota > Mycolicibacterium)
Derived from the reference map by orthology, which does not show that the pathway is active here.
Only part of this genome's gene assignments is listed here.

[Reaction sequence 1 (genes listed for only part of it)]
1. Chorismate <=> Isochorismate (R01717, EC 5.4.4.2). Catalysed by isochorismate synthase: dhbC (MPHLCCUG_01685).
2. Isochorismate => 2-Succinyl-5-enolpyruvyl-6-hydroxy-3-cyclohexene-1-carboxylate. Isochorismate + 2-Oxoglutarate <=> 2-Succinyl-5-enolpyruvyl-6-hydroxy-3-cyclohexene-1-carboxylate + CO2 (R08165, EC 2.2.1.9). Catalysed by 2-succinyl-5-enolpyruvyl-6-hydroxy-3-cyclohexene-1-carboxylate synthase: menD (MPHLCCUG_04397).
3. 2-Succinyl-5-enolpyruvyl-6-hydroxy-3-cyclohexene-1-carboxylate => (1R,6R)-6-Hydroxy-2-succinylcyclohexa-2,4-diene-1-carboxylate. Reaction R08166.
4. (1R,6R)-6-Hydroxy-2-succinylcyclohexa-2,4-diene-1-carboxylate => 2-Succinylbenzoate. 2-Succinylbenzoate + H2O <=> (1R,6R)-6-Hydroxy-2-succinylcyclohexa-2,4-diene-1-carboxylate (R04031, EC 4.2.1.113). Catalysed by o-succinylbenzoate synthase: ykfB (MPHLCCUG_04401).
5. 2-Succinylbenzoate => 2-Succinylbenzoyl-CoA. ATP + 2-Succinylbenzoate + CoA <=> AMP + Diphosphate + 2-Succinylbenzoyl-CoA (R04030, EC 6.2.1.26). Catalysed by o-succinylbenzoate---CoA ligase: lcfB_13 (MPHLCCUG_04442).
6. 2-Succinylbenzoyl-CoA <=> 1,4-Dihydroxy-2-naphthoyl-CoA. 2-Succinylbenzoyl-CoA <=> 1,4-Dihydroxy-2-naphthoyl-CoA + H2O (R07263, EC 4.1.3.36). Catalysed by naphthoate synthase: menB_2 (MPHLCCUG_04425).
7. 1,4-Dihydroxy-2-naphthoyl-CoA => 1,4-Dihydroxy-2-naphthoate. Reaction R07262.
8. 1,4-Dihydroxy-2-naphthoate + all-trans-Polyprenyl diphosphate => Demethylmenaquinol. all-trans-Polyprenyl diphosphate + 1,4-Dihydroxy-2-naphthoate <=> Demethylmenaquinol + Diphosphate + CO2 (R10757, EC 2.5.1.74). Catalysed by 1,4-dihydroxy-2-naphthoate polyprenyltransferase: menA (MPHLCCUG_04453).
9. Demethylmenaquinol => Menaquinol. Demethylmenaquinol + S-Adenosyl-L-methionine <=> Menaquinol + S-Adenosyl-L-homocysteine (R09736, EC 2.1.1.163). Catalysed by demethylmenaquinone methyltransferase / 2-methoxy-6-polyprenyl-1,4-benzoquinol methylase: ubiE_1 (MPHLCCUG_01002).

[Further reactions]
* 2-Methoxy-6-all-trans-polyprenyl-1,4-benzoquinol => 5-Methoxy-2-methyl-3-(all-trans-polyprenyl)benzene-1,4-diol. S-Adenosyl-L-methionine + 2-Methoxy-6-all-trans-polyprenyl-1,4-benzoquinol <=> S-Adenosyl-L-homocysteine + 5-Methoxy-2-methyl-3-(all-trans-polyprenyl)benzene-1,4-diol (R09737, EC 2.1.1.201). Catalysed by demethylmenaquinone methyltransferase / 2-methoxy-6-polyprenyl-1,4-benzoquinol methylase: ubiE_1.
* Phylloquinone => Phylloquinol. Phylloquinone + NADH + H+ <=> Phylloquinol + NAD+ (R03816, EC 1.6.5.2). Catalysed by NAD(P)H dehydrogenase (quinone): pnpB (MPHLCCUG_03235).
* Menaquinone => Menaquinol. Menaquinone + H+ + NADH <=> Menaquinol + NAD+ (R02964, EC 1.6.5.2). Catalysed by NAD(P)H dehydrogenase (quinone): pnpB.
* 2-Polyprenyl-6-methoxy-1,4-benzoquinone + S-Adenosyl-L-methionine <=> 2-Polyprenyl-3-methyl-6-methoxy-1,4-benzoquinone + S-Adenosyl-L-homocysteine (R08774). Catalysed by demethylmenaquinone methyltransferase / 2-methoxy-6-polyprenyl-1,4-benzoquinol methylase: ubiE_1.

This pathway is Ubiquinone and other terpenoid-quinone biosynthesis - Mycolicibacterium phlei.
KEGG pathway mphl00130
Class: Metabolism > Metabolism of cofactors and vitamins
